Pathway: Gap junction - Bison bison bison (American bison)
KEGG pathway bbis04540
Organism: Bison bison bison (American bison) (Eukaryotes > Animals > Mammals > Artiodactyla)
The steps and any description are KEGG's general ones. This genome's genes are matched to them by orthology.
Class: Cellular Processes > Cellular community - eukaryotes

Gap junctions contain intercellular channels that allow direct communication between the cytosolic compartments of adjacent cells. Each gap junction channel is formed by docking of two 'hemichannels', each containing six connexins, contributed by each neighboring cell. These channels permit the direct transfer of small molecules including ions, amino acids, nucleotides, second messengers and other metabolites between adjacent cells. Gap junctional communication is essential for many physiological events, including embryonic development, electrical coupling, metabolic transport, apoptosis, and tissue homeostasis. Communication through Gap Junction is sensitive to a variety of stimuli, including changes in the level of intracellular Ca2+, pH, transjunctional applied voltage and phosphorylation/dephosphorylation processes. This figure represents the possible activation routes of different protein kinases involved in Cx43 and Cx36 phosphorylation.

Interactions and regulation (reference wiring, genes placed by orthology)
  Key: -> activation, -| inhibition, => induced expression, =| repressed expression, --- binding, -+- dissociation, ..> indirect effect, -/- lost interaction, ... state change.
  LPAR1 is linked to 1-Acyl-sn-glycerol 3-phosphate (relation type not given)
  LPAR1 -> GNAI3/GNAI1/GNAI2
  GNAI3/GNAI1/GNAI2 -> HRAS/KRAS/NRAS
  HRAS/KRAS/NRAS -> RAF1
  RAF1 -> MAP2K1/MAP2K2
  MAP2K1/MAP2K2 -> MAPK3/104995620 [ERK]
  MAPK3/104995620 [ERK] -| GJA1/GJD2 (phosphorylation)
  GJA1/GJD2 --- GJA1/GJD2; TJP1
  GJA1 --- GJA1
  EGF group (EGF, PDGFA, PDGFB, PDGFC, PDGFD) -> EGFR/PDGFRA/PDGFRB
  EGFR/PDGFRA/PDGFRB -> GRB2; SRC
  GRB2 -> SOS2/SOS1
  SOS2/SOS1 -> HRAS/KRAS/NRAS
  SRC -> MAP3K2
  SRC ..> GJA1/GJD2
  MAP3K2 -> MAP2K5
  MAP2K5 -> MAPK7
  MAPK7 -| GJA1/GJD2 (phosphorylation)
  CSNK1D -> GJA1 (phosphorylation)
  GJA1 --- TUBAL3 group (TUBAL3, TUBA8, TUBA3E, TUBA1B, TUBA1A, 104984835 [TUBA], 104984854 [TUBA], 104994750 [TUBA], 104998531 [TUBA], 105003795 [TUBA], 105003796 [TUBA]); TUBB4A group (TUBB4A, TUBB1, TUBB3, TUBB6, 104983318 [TUBB], 104983319 [TUBB], 104989926 [TUBB], 104994526 [TUBB])
  ADRB1 is linked to L-Noradrenaline (relation type not given)
  ADRB1 -> 104989972 [GNAS]/104989974 [GNAS]
  104989972 [GNAS]/104989974 [GNAS] -> ADCY1 group (ADCY1, ADCY2, ADCY3, ADCY4, ADCY5, ADCY6, ADCY7, ADCY8, ADCY9)
  ADCY1 group is linked to PRKACA/PRKACB via 3',5'-Cyclic AMP
  PRKACA/PRKACB ..> GJA1/GJD2
  CDK1 -| GJA1/GJD2 (phosphorylation)
  DRD1 is linked to Dopamine (relation type not given)
  DRD1 -> 104989972 [GNAS]/104989974 [GNAS]
  DRD2 is linked to Dopamine (relation type not given)
  DRD2 -> GNAI3/GNAI1/GNAI2
  GNAI3/GNAI1/GNAI2 -| ADCY1 group
  HTR2B/HTR2C/HTR2A is linked to Serotonin (relation type not given)
  HTR2B/HTR2C/HTR2A -> GNAQ/GNA11
  GNAQ/GNA11 -> PLCB4 group (PLCB4, PLCB1, PLCB3, PLCB2)
  PLCB4 group is linked to PRKCA/PRKCB/PRKCG via Diacylglycerol
  PLCB4 group is linked to ITPR1/ITPR2/ITPR3 via D-myo-Inositol 1,4,5-trisphosphate
  PRKCA/PRKCB/PRKCG ..> GJA1/GJD2
  ITPR1/ITPR2/ITPR3 is linked to PRKCA/PRKCB/PRKCG via Calcium cation
  GRM5/104997048 [GRM1]/105004836 [GRM1] is linked to L-Glutamate (relation type not given)
  GRM5/104997048 [GRM1]/105004836 [GRM1] -> GNAQ/GNA11
  GUCY1A1/GUCY1B1/104985522 [GUCY1B] is linked to PRKG1/PRKG2 via 3',5'-Cyclic GMP
  GUCY1A1/GUCY1B1/104985522 [GUCY1B] is linked to Nitric oxide (relation type not given)
  PRKG1/PRKG2 ..> GJA1/GJD2

Genes
  GNA11 (104979885): guanine nucleotide-binding protein subunit alpha-11 [K04635]
  MAP2K2 (104979900): dual specificity mitogen-activated protein kinase kinase 2 [K04369; EC 2.7.12.2]
  TUBB4A (104979917): tubulin beta-4A chain [K07375]
  ADCY1 (104980414): adenylate cyclase type 1 [K08041; EC 4.6.1.1]
  SRC (104980465): proto-oncogene tyrosine-protein kinase Src [K05704; EC 2.7.10.2]
  DRD2 (104981322): D(2) dopamine receptor isoform X1 [K04145]
  NRAS (104981582): GTPase NRas [K07828]
  GNAI3 (104981671): guanine nucleotide-binding protein G(k) subunit alpha [K04630]
  ADCY4 (104982045): adenylate cyclase type 4 isoform X1 [K08044; EC 4.6.1.1]
  PRKG1 (104982774): cGMP-dependent protein kinase 1 isoform X1 [K07376; EC 2.7.11.12]
  104983318: tubulin beta-2A chain-like [K07375]
  104983319: tubulin beta-2 chain-like [K07375]
  PLCB4 (104984484): 1-phosphatidylinositol 4,5-bisphosphate phosphodiesterase beta-4 isoform X1 [K05858; EC 3.1.4.11]
  PLCB1 (104984486): 1-phosphatidylinositol 4,5-bisphosphate phosphodiesterase beta-1 [K05858; EC 3.1.4.11]
  ADCY5 (104984593): adenylate cyclase type 5 [K08045; EC 4.6.1.1]
  MAP2K5 (104984667): dual specificity mitogen-activated protein kinase kinase 5 isoform X1 [K04463; EC 2.7.12.2]
  MAP2K1 (104984678): dual specificity mitogen-activated protein kinase kinase 1 isoform X1 [K04368; EC 2.7.12.2]
  104984835: tubulin alpha-3 chain-like [K07374]
  104984854: tubulin alpha-3 chain-like [K07374]
  104985522: guanylate cyclase soluble subunit beta-2-like [K12319; EC 4.6.1.2]
  PDGFC (104985766): platelet-derived growth factor C [K05450]
  TUBAL3 (104986157): tubulin alpha chain-like 3 [K07374]
  HTR2B (104986422): 5-hydroxytryptamine receptor 2B isoform X1 [K04157]
  PRKCB (104986737): protein kinase C beta type [K19662; EC 2.7.11.13]
  MAPK3 (104986748): mitogen-activated protein kinase 3 [K04371; EC 2.7.11.24]
  PLCB3 (104987189): 1-phosphatidylinositol 4,5-bisphosphate phosphodiesterase beta-3 isoform X1 [K05858; EC 3.1.4.11]
  PDGFA (104987448): platelet-derived growth factor subunit A [K04359]
  PDGFD (104987815): platelet-derived growth factor D [K05450]
  ADCY9 (104988909): adenylate cyclase type 9 [K08049; EC 4.6.1.1]
  ADCY3 (104989034): adenylate cyclase type 3 [K08043; EC 4.6.1.1]
  104989926: tubulin beta chain-like [K07375]
  104989972: guanine nucleotide-binding protein G(s) subunit alpha isoforms short isoform X1 [K04632]
  104989974: neuroendocrine secretory protein 55 [K04632]
  TUBB1 (104989979): tubulin beta-1 chain [K07375]
  EGFR (104990172): epidermal growth factor receptor [K04361; EC 2.7.10.1]
  SOS2 (104990277): son of sevenless homolog 2 [K03099]
  MAPK7 (104990859): mitogen-activated protein kinase 7 [K04464; EC 2.7.11.24]
  TJP1 (104990931): tight junction protein ZO-1 isoform X1 [K05701]
  HTR2C (104991117): 5-hydroxytryptamine receptor 2C [K04157]
  LPAR1 (104991173): lysophosphatidic acid receptor 1 [K04289]
  TUBB3 (104991455): tubulin beta-3 chain isoform X1 [K07375]
  ITPR1 (104991589): inositol 1,4,5-trisphosphate receptor type 1 [K04958]
  GJD2 (104991630): gap junction delta-2 protein [K07373]
  ADCY8 (104991731): LOW QUALITY PROTEIN: adenylate cyclase type 8 [K08048; EC 4.6.1.1]
  TUBA8 (104992261): tubulin alpha-8 chain [K07374]
  PDGFB (104992296): platelet-derived growth factor subunit B isoform X1 [K17386]
  PRKG2 (104992909): cGMP-dependent protein kinase 2 isoform X1 [K19477; EC 2.7.11.12]
  TUBA3E (104993381): tubulin alpha-3E chain [K07374]
  GRM5 (104993807): metabotropic glutamate receptor 5 [K04604]
  PLCB2 (104994462): 1-phosphatidylinositol 4,5-bisphosphate phosphodiesterase beta-2 [K05858; EC 3.1.4.11]
  GNAI1 (104994506): guanine nucleotide-binding protein G(i) subunit alpha-1 isoform X1 [K04630]
  104994526: tubulin beta-7 chain [K07375]
  104994750: tubulin alpha-1A chain-like [K07374]
  ITPR3 (104995001): LOW QUALITY PROTEIN: inositol 1,4,5-trisphosphate receptor type 3 [K04960]
  104995620: mitogen-activated protein kinase 1 [K04371; EC 2.7.11.24]
  PDGFRB (104996312): platelet-derived growth factor receptor beta isoform X1 [K05089; EC 2.7.10.1]
  GNAQ (104996774): guanine nucleotide-binding protein G(q) subunit alpha isoform X1 [K04634]
  104997048: metabotropic glutamate receptor 1 [K04603]
  GNAI2 (104997186): guanine nucleotide-binding protein G(i) subunit alpha-2 [K04630]
  GUCY1A1 (104997621): guanylate cyclase soluble subunit alpha-3 [K12318; EC 4.6.1.2]
  GUCY1B1 (104997622): guanylate cyclase soluble subunit beta-1 [K12319; EC 4.6.1.2]
  104998531: tubulin alpha-1C chain [K07374]
  HTR2A (104999154): 5-hydroxytryptamine receptor 2A [K04157]
  ADCY7 (104999563): adenylate cyclase type 7 [K08047; EC 4.6.1.1]
  PRKACA (104999887): cAMP-dependent protein kinase catalytic subunit alpha [K04345; EC 2.7.11.11]
  SOS1 (104999941): son of sevenless homolog 1 isoform X1 [K03099]
  KRAS (105000225): GTPase KRas isoform X1 [K07827]
  ITPR2 (105000232): inositol 1,4,5-trisphosphate receptor type 2 [K04959]
  PRKCG (105000236): protein kinase C gamma type [K19663; EC 2.7.11.13]
  GRB2 (105000345): growth factor receptor-bound protein 2 isoform X1 [K04364]
  CSNK1D (105000455): casein kinase I isoform delta isoform X1 [K08959; EC 2.7.11.1]
  PRKCA (105000525): protein kinase C alpha type [K02677; EC 2.7.11.13]
  ADCY2 (105001032): adenylate cyclase type 2 [K08042; EC 4.6.1.1]
  CDK1 (105001247): cyclin-dependent kinase 1 isoform X1 [K02087; EC 2.7.11.22, 2.7.11.23]
  TUBA1B (105001471): tubulin alpha-1B chain [K07374]
  TUBA1A (105001472): tubulin alpha-1A chain [K07374]
  ADCY6 (105001683): adenylate cyclase type 6 [K08046; EC 4.6.1.1]
  EGF (105002073): LOW QUALITY PROTEIN: pro-epidermal growth factor [K04357]
  TUBB6 (105002478): tubulin beta-6 chain [K07375]
  ADRB1 (105002777): LOW QUALITY PROTEIN: beta-1 adrenergic receptor [K04141]
  PDGFRA (105002851): platelet-derived growth factor receptor alpha [K04363; EC 2.7.10.1]
  PRKACB (105003252): cAMP-dependent protein kinase catalytic subunit beta isoform X1 [K04345; EC 2.7.11.11]
  HRAS (105003692): GTPase HRas [K02833]
  105003795: tubulin alpha-4A chain [K07374]
  105003796: tubulin alpha-1D chain [K07374]
  GJA1 (105004241): gap junction alpha-1 protein [K07372]
  DRD1 (105004479): D(1A) dopamine receptor [K04144]
  RAF1 (105004742): RAF proto-oncogene serine/threonine-protein kinase [K04366; EC 2.7.11.1]
  105004836: metabotropic glutamate receptor 1 [K04603]
  MAP3K2 (105005036): mitogen-activated protein kinase kinase kinase 2 [K04420; EC 2.7.11.25]

Compounds on the reference map, across all species
L-Glutamate; Calcium cation; Diacylglycerol; Nitric oxide; L-Noradrenaline; 3',5'-Cyclic AMP; 1-Acyl-sn-glycerol 3-phosphate; Serotonin; 3',5'-Cyclic GMP; D-myo-Inositol 1,4,5-trisphosphate; Dopamine

Related pathways
  MAPK signaling pathway; Calcium signaling pathway; Cytokine-cytokine receptor interaction; Phosphatidylinositol signaling system; Neuroactive ligand-receptor interaction
